# Ifng
Organism: Rattus norvegicus (translated from human by orthology)
Identifier: P01581
Protein name: Interferon gamma

Regulation collected from pathway and interaction resources:
1. Jun (Transcription factor Jun) activates Ifng [HINT, Wang; PMID 15522880, 18641343]
2. Tnf (Tumor necrosis factor) inhibits Ifng [HPRD, Wang; PMID 3139842]
3. Signalling regulators without a cited paper, each activates Ifng: A0A023IKG5, A0A0G2K100, A0A3B0IT73, A0A8I5Y6P1, A0A8I5ZN08, A0A8I5ZPS7, A0A8I5ZQ79, A0A8I6A4N8, A0A8I6AEQ7, A0A8I6ANZ6, A0A8I6APA0, A6HDP1, A6HIJ2, A6I0E7, A6I3N5, A6I997, A6IUG8, A6JEC7, A6JLE9, A6JLF6, A6JXQ0, A6K8V8, A6KR24, A6KRA3, Amh, Atf3, CPVL, Cd247, Cd3d, Cd3e, Cd3g, Cd40, Cd80, Cd86, Ceacam12, Cst3, Cxcl10, Cxcl16, Eomes, F6PTF1, F7FAC1, Fos, Furin, Ifna1, Ifna4l1, Ifnl1, Ifnl3, Igfbp3, Il10, Il12rb1, Il12rb2, Il15, Il18, Il18r1, Il18rap, Il2, Il23a, Il23r, Il27ra, Il6st, Irf9, Jak2, LOC120103158, LOC120103159, LOC120103164, Lbr, Lpl, Mapk1, Mapk3, Mtor, Nfatc1, Nfatc3, Notch1, Runx3, Setbp1, Tlr2, Tnfrsf9, Tnfsf15, Tyk2, Vip [Wang]; Atf2, Nfkb1 [Cui2007, Wang]
4. Signalling regulators without a cited paper, each inhibits Ifng: A0A096MKC2, A0A8I6GI01, A6I3I7, A6JX77, A6K4I9, A6KB73, A6KKF8, Calca, D4A5V8, Gata3, Ghrl, Grhl3, Icam1, Ifnb1, Il4, Nelfcd, Nr3c1, Pf4, Ppp3ca, Ppp3cb, Ppp3r1, Prdm1, Ptpn6, S100a9, Slpi, Slpi-ps1, Socs2, Tgfb1, Yy1 [Wang]
5. A6HIJ2 induces transcription of Ifng [CytReg, DoRothEA-A, ExTRI, GOA, KEGG, NTNU.Curated, SIGNOR, TRRUST, DoRothEA confidence A; PMID 10761931, 12370350, 12893768, 12938094, 15007632, 15684054, 15684083, 16434488, 16473879, 16498264, 16520391, 16713975, 16737784, 16785492, 17195845, 17301952, 17541280, 17624433, 17705132, 17923685, 18178806, 19286569, 19348920, 19631565, 19818655, 19879772, 20056084, 20574006, 20977921, 21151104, 21507199, 21518797, 21540308, 21624129, 21642544, 21983879, 22078635, 22521571, 22772450, 23041064, 23232398, 23334414, 23616576, 23761633, 23768572, 24006458, 24584090, 24752800, 26714756, 26749212, 27226296, 27324129]
6. Irf1 induces transcription of Ifng [ExTRI, TRRUST, DoRothEA confidence D; PMID 10075021, 10334391, 10404391, 10454342, 10714548, 10926836, 11564890, 11777545, 12052885, 12429737, 12479817, 12493643, 12517966, 12781715, 13678429, 1374362, 14735146, 14993214, 15860458, 16135520, 16824573, 16931033, 17018642, 17036321, 17293456, 19929594, 20400850, 20861350, 23419754, 23811275, 7509445, 7823961, 9164960, 9193655, 9491997]
7. F7FAC1 induces transcription of Ifng [CytReg, ExTRI, GEREDB, KEGG, RegNetwork, TRED, TRRUST, DoRothEA confidence A; PMID 10097133, 11449378, 11801649, 12594853, 12759422, 12893768, 12902482, 14734615, 15251440, 15522880, 16301617, 16717115, 17110450, 19359411, 19710469, 20574006, 20620946, 23761633, 24415943, 25589075, 26123499, 9558063, 9642277]
8. Jun (Transcription factor Jun) induces transcription of Ifng [CytReg, DoRothEA-A, ExTRI, HTRI, HTRIdb, KEGG, NTNU.Curated, TFactS, TRRUST, DoRothEA confidence A; PMID 11801649, 11943142, 12626576, 12836278, 1314139, 14734615, 15187132, 15522880, 16713974, 17105733, 17556653, 18641343, 19265145, 20006311, 20304822, 22123848, 22351517, 22413812, 7759501, 8756632, 9558063]
9. Rela induces transcription of Ifng [CytReg, DoRothEA-A, ExTRI, GEREDB, HTRI, HTRIdb, KEGG, TRRUST, DoRothEA confidence A; PMID 10075983, 10227974, 12105194, 12757742, 12759422, 12842891, 14662860, 17035338, 17407192, 18690006, 19732956, 19929594, 20643337, 21224476, 21243522, 23195252, 23667107, 9374532]
10. A6JXQ0 induces transcription of Ifng [CytReg, ExTRI, IntAct, KEGG, TRRUST, DoRothEA confidence A; PMID 10894164, 11520798, 12836278, 12842891, 15684054, 16237086, 18217957, 18962896, 21624129, 22123848, 22427656, 22844476, 23616576]
11. Creb1 (Cyclic AMP-responsive element-binding protein 1) activates (majority of sources) or inhibits Ifng [CytReg, DoRothEA-A, ExTRI, HTRI, HTRIdb, NTNU.Curated, Pavlidis2021, RegNetwork, TFactS, TRED, TRRD, TRRUST, DoRothEA confidence A; PMID 11907114, 12626576, 12928400, 15879136, 16713974, 18641343, 20006311, 20685939, 20979795, 22413812, 7759501, 9503023, 9834094]
12. Nfkb1 induces transcription of Ifng [CytReg, DoRothEA-A, ExTRI, HTRI, HTRIdb, KEGG, NTNU.Curated, RegNetwork, TRED, TRRUST, DoRothEA confidence A; PMID 10227974, 12757742, 12759422, 14662860, 16481345, 17407192, 17556653, 18690006, 19732956, 21224476, 21243522, 21642544, 9374532]
13. Gata3 induces transcription of Ifng [CytReg, DoRothEA-A, ExTRI, HTRI, HTRIdb, PAZAR, TRRUST, DoRothEA confidence A; PMID 11970994, 15251440, 16520391, 17717199, 19648923, 20193034, 20399120, 20636338, 21507199, 21632975, 23232398, 8228802]
14. Eomes induces transcription of Ifng [CytReg, ExTRI, TRRUST, DoRothEA confidence D; PMID 17301952, 18178806, 20056084, 22078635, 23609452, 23768572, 24006458, 26749212, 27324129]
15. Fos (Protein c-Fos) induces transcription of Ifng [CytReg, ExTRI, KEGG; PMID 12432566, 12842891, 16713974, 19285436, 7759501, 8756632]
16. Foxp3 represses transcription of Ifng [CytReg, ExTRI, GEREDB, HTRIdb, IntAct, NTNU.Curated, DoRothEA confidence D; PMID 17028180, 17377532, 19877017, 20308632, 23543754, 20554955]
17. Prdm1 represses transcription of Ifng [ExTRI, GEREDB, NTNU.Curated; PMID 18025207, 18684923, 19828629, 20944005, 22585398, 24584090]
18. Rel induces transcription of Ifng [CytReg, DoRothEA-A, ExTRI, HTRI, HTRIdb, RegNetwork, TRED, DoRothEA confidence A; PMID 1542667, 16481345, 17012234, 23195252, 7957928, 9374532]
19. Sp1 (Transcription factor Sp1) induces transcription of Ifng [CytReg, ExTRI; PMID 12576336, 17023546, 18793716, 24019072, 8756632, 9503023]
20. A6HJ62 induces transcription of Ifng [CytReg, ExTRI, RegNetwork, TRED, TRRUST, DoRothEA confidence A; PMID 12759422, 15528362, 7796811, 7875295, 9831114]
21. Atf3 (Cyclic AMP-dependent transcription factor ATF-3) induces transcription of Ifng [CytReg, ExTRI, TRRUST, DoRothEA confidence D; PMID 18268321, 18802113, 20002170, 20304822, 24951825]
22. Atf2 (Cyclic AMP-dependent transcription factor ATF-2) induces transcription of Ifng [CytReg, DoRothEA-A, ExTRI, HTRI, HTRIdb, NTNU.Curated, RegNetwork, TRED, TRRUST, DoRothEA confidence A; PMID 12836278, 18641343, 20006311, 20304822]
23. Bcl6 induces transcription of Ifng [CytReg, ExTRI, GEREDB; PMID 12097386, 19631565, 21518797, 22585398]
24. Ezh2 induces transcription of Ifng [CytReg, ExTRI; PMID 17911618, 21624129, 21674483, 22563434]
25. Nfatc1 induces transcription of Ifng [CytReg, GEREDB, KEGG, NTNU.Curated, TRRUST, DoRothEA confidence A; PMID 11994444, 12836278, 12842891, 9374532]
26. A6KCI3 induces transcription of Ifng [CytReg, ExTRI, NTNU.Curated; PMID 12836278, 18641343, 9834094]
27. Ppara (Peroxisome proliferator-activated receptor alpha) represses transcription of Ifng [ExTRI, GEREDB, NTNU.Curated; PMID 12816998, 14580308, 17981503]
28. Runx1 induces transcription of Ifng [CytReg, ExTRI, GEREDB, IntAct, Pavlidis2021, DoRothEA confidence D; PMID 17195845, 17377532, 19689732]
29. Runx3 induces transcription of Ifng [CytReg, ExTRI, NTNU.Curated; PMID 17195845, 19139168, 20574006]
30. A0A0G2JXN7 induces transcription of Ifng [CytReg, ExTRI; PMID 20674401, 21816905]
31. A6K2T4 induces transcription of Ifng [ExTRI, TRRUST, DoRothEA confidence D; PMID 12968017, 15247294]
32. Bhlhe40 induces transcription of Ifng [CytReg, GEREDB; PMID 19589260, 27226296]
33. Egr1 induces transcription of Ifng [CytReg, ExTRI, RegNetwork, TRED, TRRUST, DoRothEA confidence A; PMID 19915002, 8900159]
34. Ikzf1 induces transcription of Ifng [CytReg, ExTRI, GEREDB, NTNU.Curated; PMID 19828627, 19923223]
35. Prox1 represses transcription of Ifng [CytReg, ExTRI, GEREDB, SIGNOR, TRRUST, DoRothEA confidence D; PMID 19160541, 20064070]
36. Stat5b induces transcription of Ifng [CytReg, RegNetwork, TRED, TRRUST, DoRothEA confidence A; PMID 12759422, 15528362]
37. Tcf7 induces transcription of Ifng [CytReg, ExTRI, NTNU.Curated; PMID 19648923, 26714756]
38. Yy1 activates (majority of sources) or inhibits Ifng [CytReg, ExTRI, NTNU.Curated, TRRUST, DoRothEA confidence D; PMID 12836278, 8756632]
39. A0A0G2QBZ5 induces transcription of Ifng [CytReg; PMID 9808170]
40. A0A8I5ZMQ8 induces transcription of Ifng [CytReg, GEREDB, PAZAR, DoRothEA confidence D; PMID 19818655]
41. A0A8I6AMA1 induces transcription of Ifng [TRRUST, DoRothEA confidence D; PMID 9570357]
42. A6K4S7 induces transcription of Ifng [ExTRI, GEREDB, NTNU.Curated, TRRUST, DoRothEA confidence D; PMID 12836278]
43. A6KC47 induces transcription of Ifng [CytReg; PMID 9808170]
44. Crem induces transcription of Ifng [CytReg, ExTRI; PMID 9545284]
45. Ep300 induces transcription of Ifng [TRRUST; PMID 12836278]
46. Etv5 induces transcription of Ifng [ExTRI, NTNU.Curated; PMID 10097133]
47. Gata1 (Erythroid transcription factor) induces transcription of Ifng [NTNU.Curated, TRRUST, DoRothEA confidence D; PMID 12836278]
48. Hmbox1 activates (majority of sources) or inhibits Ifng [CytReg, ExTRI, GOA, SIGNOR; PMID 21839858]
49. Id1 (DNA-binding protein inhibitor ID-1) induces transcription of Ifng [CytReg, GEREDB; PMID 17012234]
50. Irf3 induces transcription of Ifng [GOA; PMID 9660935]
51. Msc induces transcription of Ifng [TRRUST, DoRothEA confidence D; PMID 19561533]
52. Nfil3 (Nuclear factor interleukin-3-regulated protein) induces transcription of Ifng [ExTRI, TRRUST, DoRothEA confidence D; PMID 7565758]
53. Parp1 (Poly [ADP-ribose] polymerase 1) regulates transcription of Ifng [TRRUST; PMID 17177976]
54. Rorc induces transcription of Ifng [ExTRI, NTNU.Curated; PMID 20427770]
55. Smad2 (SMAD family member 2) induces transcription of Ifng [CytReg, ExTRI, NTNU.Curated; PMID 16713975]
56. Smad3 (SMAD family member 3) induces transcription of Ifng [CytReg, ExTRI, NTNU.Curated; PMID 16713975]
57. Smad4 (SMAD family member 4) induces transcription of Ifng [CytReg, ExTRI, NTNU.Curated; PMID 16713975]
58. Trim28 (Transcription intermediary factor 1-beta) induces transcription of Ifng [IntAct; PMID 23543754]
59. Binding partners, no direction known: Ifng [HINT, HPRD; PMID 10860730, 10986460, 11250200, 1902591, 30814731]